Glyoxylate and dicarboxylate metabolism in Bradyrhizobium japonicum E109
Subsystem of AGORA2 Bradyrhizobium japonicum E109, a genome-scale metabolic model of Bradyrhizobium japonicum E109, version 2.01. It holds 20 reactions and 37 genes.

reaction | equation | compartment | EC | gene rule | PMID
3HBCOAOX: (R)-3-Hydroxybutanoyl-CoA:NADP+ oxidoreductase | (R)-3-hydroxybutanoyl-CoA(4-) + Nicotinamide adenine dinucleotide phosphate <-> Acetoacetyl-CoA + proton + Nicotinamide adenine dinucleotide phosphate - reduced | cytosol | - | Bradyrhizobium_japonicum_E109__.RAST.CDS.249 | -
FDH: Formate Dehydrogenase | Formate + Nicotinamide adenine dinucleotide -> Carbon dioxide + Nicotinamide adenine dinucleotide - reduced | cytosol | 1.2.1.2 | Bradyrhizobium_japonicum_E109__.RAST.CDS.6567 or Bradyrhizobium_japonicum_E109__.RAST.CDS.3834 or (Bradyrhizobium_japonicum_E109__.RAST.CDS.7865 or Bradyrhizobium_japonicum_E109__.RAST.CDS.3283 or Bradyrhizobium_japonicum_E109__.RAST.CDS.6575 or Bradyrhizobium_japonicum_E109__.RAST.CDS.6918) | -
GLFRDO: glu-L[c]:ferredoxin oxidoreductase (transaminating) | Oxidized ferredoxin + 2 L-glutamate <-> 2-Oxoglutarate + Reduced ferredoxin + L-glutamine | cytosol | 1.4.7.1 | Bradyrhizobium_japonicum_E109__.RAST.CDS.106 | -
GLXS: Glyoxylate synthase, reversible | Coenzyme A + proton + L-malate <-> Acetyl-CoA + glyoxylate + Water | cytosol | 2.3.3.9 | Bradyrhizobium_japonicum_E109__.RAST.CDS.8698 | -
MCAL: (3S)-3-Carboxy-3-hydroxypropanoyl-CoA glyoxylate-lyase | Malyl-CoA (iSO783) <-> Acetyl-CoA + glyoxylate + proton | cytosol | - | Bradyrhizobium_japonicum_E109__.RAST.CDS.1638 | -
GLXCL: glyoxalate carboligase | 2 glyoxylate + proton -> 2-Hydroxy-3-oxopropanoate + Carbon dioxide | cytosol | 4.1.1.47 | Bradyrhizobium_japonicum_E109__.RAST.CDS.6876 | -
HPYRI: hydroxypyruvate isomerase | 3-hydroxypyruvate <-> 2-Hydroxy-3-oxopropanoate | cytosol | 5.3.1.22 | Bradyrhizobium_japonicum_E109__.RAST.CDS.7133 or Bradyrhizobium_japonicum_E109__.RAST.CDS.6875 | -
TRSAR: tartronate semialdehyde reductase irreversible | 2-Hydroxy-3-oxopropanoate + proton + Nicotinamide adenine dinucleotide - reduced -> D-glycerate + Nicotinamide adenine dinucleotide | cytosol | - | Bradyrhizobium_japonicum_E109__.RAST.CDS.6013 or Bradyrhizobium_japonicum_E109__.RAST.CDS.7134 or Bradyrhizobium_japonicum_E109__.RAST.CDS.6874 or Bradyrhizobium_japonicum_E109__.RAST.CDS.6422 | -
TARCGLYL: (R,R)-tartrate carboxy-lyase (D-glycerate-forming) | proton + L-tartrate <-> Carbon dioxide + D-glycerate | cytosol | 4.1.1.73 | (Bradyrhizobium_japonicum_E109__.RAST.CDS.7147 or Bradyrhizobium_japonicum_E109__.RAST.CDS.2966) and (Bradyrhizobium_japonicum_E109__.RAST.CDS.2966 or Bradyrhizobium_japonicum_E109__.RAST.CDS.7147) | -
TRSARry: tartronate semialdehyde reductase, NADP | 2-Hydroxy-3-oxopropanoate + proton + Nicotinamide adenine dinucleotide phosphate - reduced <-> D-glycerate + Nicotinamide adenine dinucleotide phosphate | cytosol | 1.1.1.60 | Bradyrhizobium_japonicum_E109__.RAST.CDS.6013 or Bradyrhizobium_japonicum_E109__.RAST.CDS.6422 or Bradyrhizobium_japonicum_E109__.RAST.CDS.7134 or Bradyrhizobium_japonicum_E109__.RAST.CDS.6874 | -
GLXO1: Glyoxylate Oxidase | glyoxylate + Water + Nicotinamide adenine dinucleotide -> 2 proton + Nicotinamide adenine dinucleotide - reduced + oxalate(2-) | cytosol | - | Bradyrhizobium_japonicum_E109__.RAST.CDS.5181 or Bradyrhizobium_japonicum_E109__.RAST.CDS.4140 or Bradyrhizobium_japonicum_E109__.RAST.CDS.792 or Bradyrhizobium_japonicum_E109__.RAST.CDS.6164 or Bradyrhizobium_japonicum_E109__.RAST.CDS.4311 or Bradyrhizobium_japonicum_E109__.RAST.CDS.6363 or Bradyrhizobium_japonicum_E109__.RAST.CDS.6239 or Bradyrhizobium_japonicum_E109__.RAST.CDS.1759 or Bradyrhizobium_japonicum_E109__.RAST.CDS.5314 or Bradyrhizobium_japonicum_E109__.RAST.CDS.8891 or Bradyrhizobium_japonicum_E109__.RAST.CDS.7248 | -
GLYCLTDx: Glycolate dehydrogenase (NAD) | glyoxylate + proton + Nicotinamide adenine dinucleotide - reduced -> glycolate + Nicotinamide adenine dinucleotide | cytosol | 1.1.1.26 | Bradyrhizobium_japonicum_E109__.RAST.CDS.798 and Bradyrhizobium_japonicum_E109__.RAST.CDS.798 | -
GLYCTO1: Glycolate oxidase | glycolate + O2 -> glyoxylate + Hydrogen peroxide | cytosol | 1.1.3.15 | Bradyrhizobium_japonicum_E109__.RAST.CDS.1815 and unknown gene | -
GLYCLTDy: Glycolate Dehydrogenase (NADP) | glyoxylate + proton + Nicotinamide adenine dinucleotide phosphate - reduced -> glycolate + Nicotinamide adenine dinucleotide phosphate | cytosol | 1.1.1.79 | Bradyrhizobium_japonicum_E109__.RAST.CDS.798 and Bradyrhizobium_japonicum_E109__.RAST.CDS.798 | -
GLYCTO2: Glycolate oxidase | glycolate + Ubiquinone-8 -> glyoxylate + Ubiquinol-8 | cytosol | 1.1.3.15 | Bradyrhizobium_japonicum_E109__.RAST.CDS.1819 and Bradyrhizobium_japonicum_E109__.RAST.CDS.1815 and Bradyrhizobium_japonicum_E109__.RAST.CDS.1820 | -
GLYCTO3: Glycolate oxidase | glycolate + Menaquinone 8 -> glyoxylate + Menaquinol 8 | cytosol | 1.1.3.15 | Bradyrhizobium_japonicum_E109__.RAST.CDS.1819 and Bradyrhizobium_japonicum_E109__.RAST.CDS.1815 and Bradyrhizobium_japonicum_E109__.RAST.CDS.1820 | -
GLYCTO4: Glycolate oxidase | 2-Demethylmenaquinone 8 + glycolate -> 2-Demethylmenaquinol 8 + glyoxylate | cytosol | 1.1.3.15 | Bradyrhizobium_japonicum_E109__.RAST.CDS.1819 and Bradyrhizobium_japonicum_E109__.RAST.CDS.1820 and Bradyrhizobium_japonicum_E109__.RAST.CDS.1815 | -
PGLYCP: Phosphoglycolate Phosphatase | 2-phosphonatoglycolate(3-) + Water -> glycolate + hydrogenphosphate | cytosol | 3.1.3.18 | Bradyrhizobium_japonicum_E109__.RAST.CDS.6402 or Bradyrhizobium_japonicum_E109__.RAST.CDS.4790 or Bradyrhizobium_japonicum_E109__.RAST.CDS.1017 | -
TARTRDH: tartrate dehydrogenase | Nicotinamide adenine dinucleotide + L-tartrate <-> proton + Nicotinamide adenine dinucleotide - reduced + Oxaloglycolate | cytosol | 1.1.1.93 | (Bradyrhizobium_japonicum_E109__.RAST.CDS.2966 or Bradyrhizobium_japonicum_E109__.RAST.CDS.7147) and (Bradyrhizobium_japonicum_E109__.RAST.CDS.7147 or Bradyrhizobium_japonicum_E109__.RAST.CDS.2966) | -
TARTRDH2: meso-Tartaric acid:NAD+ oxidoreductase | Nicotinamide adenine dinucleotide + meso-Tartrate <-> proton + Nicotinamide adenine dinucleotide - reduced + Oxaloglycolate | cytosol | 1.1.1.93 | (Bradyrhizobium_japonicum_E109__.RAST.CDS.7147 or Bradyrhizobium_japonicum_E109__.RAST.CDS.2966) and (Bradyrhizobium_japonicum_E109__.RAST.CDS.2966 or Bradyrhizobium_japonicum_E109__.RAST.CDS.7147) | -

Genes: Bradyrhizobium_japonicum_E109__.RAST.CDS.249, Bradyrhizobium_japonicum_E109__.RAST.CDS.6567, Bradyrhizobium_japonicum_E109__.RAST.CDS.3834, Bradyrhizobium_japonicum_E109__.RAST.CDS.7865, Bradyrhizobium_japonicum_E109__.RAST.CDS.3283, Bradyrhizobium_japonicum_E109__.RAST.CDS.6575, Bradyrhizobium_japonicum_E109__.RAST.CDS.6918, Bradyrhizobium_japonicum_E109__.RAST.CDS.106, Bradyrhizobium_japonicum_E109__.RAST.CDS.6876, Bradyrhizobium_japonicum_E109__.RAST.CDS.5181, Bradyrhizobium_japonicum_E109__.RAST.CDS.4140, Bradyrhizobium_japonicum_E109__.RAST.CDS.792, Bradyrhizobium_japonicum_E109__.RAST.CDS.6164, Bradyrhizobium_japonicum_E109__.RAST.CDS.4311, Bradyrhizobium_japonicum_E109__.RAST.CDS.6363, Bradyrhizobium_japonicum_E109__.RAST.CDS.6239, Bradyrhizobium_japonicum_E109__.RAST.CDS.1759, Bradyrhizobium_japonicum_E109__.RAST.CDS.5314, Bradyrhizobium_japonicum_E109__.RAST.CDS.8891, Bradyrhizobium_japonicum_E109__.RAST.CDS.7248, Bradyrhizobium_japonicum_E109__.RAST.CDS.8698, Bradyrhizobium_japonicum_E109__.RAST.CDS.798, Bradyrhizobium_japonicum_E109__.RAST.CDS.1815, Bradyrhizobium_japonicum_E109__.RAST.CDS.1819, Bradyrhizobium_japonicum_E109__.RAST.CDS.1820, Bradyrhizobium_japonicum_E109__.RAST.CDS.7133, Bradyrhizobium_japonicum_E109__.RAST.CDS.6875, Bradyrhizobium_japonicum_E109__.RAST.CDS.1638, Bradyrhizobium_japonicum_E109__.RAST.CDS.6402, Bradyrhizobium_japonicum_E109__.RAST.CDS.4790, Bradyrhizobium_japonicum_E109__.RAST.CDS.1017, Bradyrhizobium_japonicum_E109__.RAST.CDS.7147, Bradyrhizobium_japonicum_E109__.RAST.CDS.2966, Bradyrhizobium_japonicum_E109__.RAST.CDS.6013, Bradyrhizobium_japonicum_E109__.RAST.CDS.7134, Bradyrhizobium_japonicum_E109__.RAST.CDS.6874, Bradyrhizobium_japonicum_E109__.RAST.CDS.6422